Pathway: Ascorbate and aldarate metabolism - Shewanella sp. FDAARGOS_354
KEGG pathway shf00053
Organism: Shewanella sp. FDAARGOS_354 (Prokaryotes > Bacteria > other Gammaproteobacteria > Shewanella)
The steps and any description are KEGG's general ones. This genome's genes are matched to them by orthology.
Class: Metabolism > Carbohydrate metabolism

UDP-GlcA/GalA biosynthesis, UDP-Glc => UDP-GlcA => UDP-GalA (module M00999, complete in this genome)
(1) UDP-glucose => UDP-glucuronate. UDP-glucose + H2O + 2 NAD+ <=> UDP-glucuronate + 2 NADH + 2 H+ (R00286, EC 1.1.1.22). Catalysed by UDPglucose 6-dehydrogenase: CEQ32_15940.
(2) UDP-glucuronate <=> UDP-D-galacturonate (R01385, EC 5.1.3.6). Catalysed by UDP-glucuronate 4-epimerase: CEQ32_15945.

Further reactions
L-Ribulose 5-phosphate <=> D-Xylulose 5-phosphate (R05850, EC 5.1.3.4). Catalysed by L-ribulose-5-phosphate 4-epimerase: araD (CEQ32_04675).
L-Arabinonate <=> 2-Dehydro-3-deoxy-L-arabinonate. L-Arabinonate <=> 2-Dehydro-3-deoxy-L-arabinonate + H2O (R02522, EC 4.2.1.25). Catalysed by L-arabonate dehydrase: CEQ32_04610.

Modules complete in this genome
UDP-GlcA/GalA biosynthesis, UDP-Glc => UDP-GlcA => UDP-GalA (M00999)
